Thiamine diphosphate biosynthesis in Blastococcus xanthinilyticus

Class: Cofactor biosynthesis. Proteins placed by automatic annotation (unreviewed entries).

Sub-pathway: 4-amino-2-methyl-5-diphosphomethylpyrimidine from 5-amino-1-(5-phospho-D-ribosyl)imidazole
Step 2 of 3: hydroxymethylpyrimidine kinase (EC 2.7.1.49); phosphooxymethylpyrimidine kinase (EC 2.7.4.7). Genes: BD833_10911 (A0A5S5CR84)
  4-amino-5-hydroxymethyl-2-methylpyrimidine + ATP = 4-amino-2-methyl-5-(phosphooxymethyl)pyrimidine + ADP + H(+) [RHEA:23096]
  4-amino-2-methyl-5-(phosphooxymethyl)pyrimidine + ATP = 4-amino-2-methyl-5-(diphosphooxymethyl)pyrimidine + ADP [RHEA:19893]

Sub-pathway: 4-methyl-5-(2-phosphoethyl)-thiazole from 5-(2-hydroxyethyl)-4-methylthiazole
Step 1 of 1: hydroxyethylthiazole kinase (EC 2.7.1.50). Genes: thiM (BD833_1099, A0A5S5CVP1)
  5-(2-hydroxyethyl)-4-methylthiazole + ATP = 4-methyl-5-(2-phosphooxyethyl)-thiazole + ADP + H(+) [RHEA:24212]

Sub-pathway: thiamine phosphate from 4-amino-2-methyl-5-diphosphomethylpyrimidine and 4-methyl-5-(2-phosphoethyl)-thiazole
Step 1 of 1: thiamine phosphate synthase (EC 2.5.1.3). Genes: thiE (BD833_10910, A0A5S5CRM7), thiE (BD833_109136, A0A5S5CVF0)
  2-(2-carboxy-4-methylthiazol-5-yl)ethyl phosphate + 4-amino-2-methyl-5-(diphosphooxymethyl)pyrimidine + 2 H(+) = thiamine phosphate + CO2 + diphosphate [RHEA:47848]
  4-methyl-5-(2-phosphooxyethyl)-thiazole + 4-amino-2-methyl-5-(diphosphooxymethyl)pyrimidine + H(+) = thiamine phosphate + diphosphate [RHEA:22328]
  2-[(2R,5Z)-2-carboxy-4-methylthiazol-5(2H)-ylidene]ethyl phosphate + 4-amino-2-methyl-5-(diphosphooxymethyl)pyrimidine + 2 H(+) = thiamine phosphate + CO2 + diphosphate [RHEA:47844]

Sub-pathway: thiamine diphosphate from thiamine phosphate
Step 1 of 1: thiamine-phosphate kinase (EC 2.7.4.16). Genes: thiL (BD833_111141, A0A5S5CQ90)
  thiamine phosphate + ATP = thiamine diphosphate + ADP [RHEA:15913]

Not placed at a step:
Member: glycine oxidase (EC 1.4.3.19). Genes: BD833_109135 (A0A5S5CRM3)
  glycine + O2 + H2O = glyoxylate + H2O2 + NH4(+) [RHEA:11532]
Member: thiazole synthase (EC 2.8.1.10). Genes: thiG (BD833_109133, A0A5S5CW09)
  [ThiS sulfur-carrier protein]-C-terminal-Gly-aminoethanethioate + 2-iminoacetate + 1-deoxy-D-xylulose 5-phosphate = [ThiS sulfur-carrier protein]-C-terminal Gly-Gly + 2-[(2R,5Z)-2-carboxy-4-methylthiazol-5(2H)-ylidene]ethyl phosphate + 2 H2O + H(+) [RHEA:26297]
Member: aminopyrimidine aminohydrolase (EC 3.5.99.2). Genes: BD833_109139 (A0A5S5CTW3)
  4-amino-5-aminomethyl-2-methylpyrimidine + H2O = 4-amino-5-hydroxymethyl-2-methylpyrimidine + NH4(+) [RHEA:31799]
  thiamine + H2O = 5-(2-hydroxyethyl)-4-methylthiazole + 4-amino-5-hydroxymethyl-2-methylpyrimidine + H(+) [RHEA:17509]
